Phosphatidylglycerol biosynthesis in Trichinella murrelli

Class: Phospholipid metabolism. Proteins placed by automatic annotation (unreviewed entries).

Sub-pathway: phosphatidylglycerol from CDP-diacylglycerol
Step 1 of 2: CDP-diacylglycerol--glycerol-3-phosphate 1-phosphatidyltransferase (EC 2.7.8.5). Genes: PGS1 (T05_12251, A0A0V0UA60)
  a CDP-1,2-diacyl-sn-glycerol + sn-glycerol 3-phosphate = a 1,2-diacyl-sn-glycero-3-phospho-(1'-sn-glycero-3'-phosphate) + CMP + H(+) [RHEA:12593]
